# Coenzyme metabolism > coenzyme A biosynthesis > phosphopantothenoylcysteine synthetase

Organism: Elaeis guineensis
Source: MapMan bin assignment (PLAZA 5.0)

Genes assigned to this bin (1):
- p5.00_sc00101_p0050

Identifier: 7.4.3
Parent bin: Coenzyme metabolism > coenzyme A biosynthesis
